Cell cycle organisation > cell cycle control > cyclin-dependent regulation > cyclin-dependent protein kinase complex > catalytic component CDKF
Cucumis sativus L., MapMan bin assignment (PLAZA 5.0)

Identifier: 13.1.1.2.6
Parent bin: Cell cycle organisation > cell cycle control > cyclin-dependent regulation > cyclin-dependent protein kinase complex

Genes assigned to this bin (1):
- CsaV3_2G002150
